Organism: Streptantibioticus cattleyicolor NRRL 8057 = DSM 46488. Proteins placed by automatic annotation (unreviewed entries).

Sub-pathway: S-methyl-5-thio-alpha-D-ribose 1-phosphate from S-methyl-5'-thioadenosine (phosphorylase route)
Step 1 of 1: S-methyl-5'-thioadenosine phosphorylase (EC 2.4.2.28). Genes: mtnP (SCATT_41550, F8JPG5)
  S-methyl-5'-thioadenosine + phosphate = 5-(methylsulfanyl)-alpha-D-ribose 1-phosphate + adenine [RHEA:11852]

Sub-pathway: L-methionine from S-methyl-5-thio-alpha-D-ribose 1-phosphate
Step 1 of 6: S-methyl-5-thioribose-1-phosphate isomerase (EC 5.3.1.23). Genes: mtnA (SCATT_20080, F8JVA0), mtnA (SCATT_32590, F8K2V4)
  5-(methylsulfanyl)-alpha-D-ribose 1-phosphate = 5-(methylsulfanyl)-D-ribulose 1-phosphate [RHEA:19989]
Step 3 of 6: acireductone synthase (EC 3.1.3.77). Genes: mtnC (SCATT_32570, F8K2V3)
  5-methylsulfanyl-2,3-dioxopentyl phosphate + H2O = 1,2-dihydroxy-5-(methylsulfanyl)pent-1-en-3-one + phosphate [RHEA:21700]
Step 5 of 6: acireductone dioxygenase (Fe(2+)-requiring) (EC 1.13.11.54); acireductone dioxygenase (Ni(2+)-requiring) (EC 1.13.11.53). Genes: mtnD (SCATT_32580, F8JUK3)
  1,2-dihydroxy-5-(methylsulfanyl)pent-1-en-3-one + O2 = 4-methylsulfanyl-2-oxobutanoate + formate + 2 H(+) [RHEA:24504]
  1,2-dihydroxy-5-(methylsulfanyl)pent-1-en-3-one + O2 = 3-(methylsulfanyl)propanoate + CO + formate + 2 H(+) [RHEA:14161]

Pathway: L-methionine biosynthesis via salvage pathway (amino-acid biosynthesis) in Streptantibioticus cattleyicolor NRRL 8057 = DSM 46488.
